A KEGG organism pathway
Organism: Flavobacterium oryzicola (Prokaryotes > Bacteria > Bacteroidota > Flavobacterium)
Genes are placed on KEGG's reference pathway by orthology. The organism may not use every step.
Only part of this genome's gene assignments is listed here.

Interactions and regulation (reference wiring, genes placed by orthology):
- Key: -> activation, -| inhibition, => induced expression, =| repressed expression, --- binding, -+- dissociation, ..> indirect effect, -/- lost interaction, ... state change.
- Lipopolysaccharide is linked to lptB (relation type not given)
- D-Methionine is linked to metN (relation type not given)

Genes:
- metN (PQ463_11835): D-methionine transport system ATP-binding protein [K02071]
- lptB (PQ463_14615): lipopolysaccharide export system ATP-binding protein [K06861; EC 7.5.2.5]

The pathway described above: ABC transporters - Flavobacterium oryzicola
KEGG pathway foy02010
Class: Environmental Information Processing > Membrane transport
